CDP-diacylglycerol biosynthesis I

Organism: Vitis vinifera
Source: GrapeCyc enzyme list, placed on PMN pathways by enzyme name (computationally predicted pathway/genome database)

Identifier: PWY-5667
Synonyms: CDP-diacylglycerol biosynthesis
Pathway class: CDP-diacylglycerol Biosynthesis
Part of: phosphatidylglycerol biosynthesis II (non-plastidic)
Linked pathways: glycerone phosphate -> glycolysis I (from glucose 6-phosphate); a CDP-diacylglycerol -> cardiolipin biosynthesis I -> phosphatidylserine and phosphatidylethanolamine biosynthesis I
Evidence in the reference record: experimental

Summary (from the reference record of this pathway):
Phospholipids are important membrane components. Most of the phospholipids belong to the category of phosphoglycerides. The simplest phosphoglycerides, which are known as phosphatidates, are composed of a glycerol molecule attached to two fatty acids and one phosphate group. The carboxyl group of each fatty acid is esterified to the hydroxyl groups on carbon-1 and carbon-2 of the glycerol molecule, while the phosphate group is attached to carbon-3 by an ester link. Phosphatidates are precursors for many phosphoglycerides found in animals, plants and yeast, including a phosphatidylinositol, a phosphatidylserine, a phosphatidylethanolamine, and a cardiolipin. As part of the synthesis of these phosphoglycerides, either the phosphatidate or the modifying compound need to be activated by CTP. In some cases, the modifying compound is activated, as in the case of choline and ethanolamine, which form CDP-choline and CDP-ethanolamine, respectively. However, in the case of other compounds, such as L-serine and myo-inositol, the phosphatidate is activated first, forming a CDP-diacylglycerol, which then reacts with the modifying compound to form the phosphoglyceride. In plants, this pathway is found in the cytosol. A variant pathway, CDP-diacylglycerol biosynthesis II operates in the plastid and provides the primary source of phosphatidyl glycerol in the plastids. More information can be found in superpathway of phospholipid biosynthesis II (plants).

Steps:
1. glycerone phosphate + NAD(P)H + H+ => sn-glycerol 3-phosphate + NAD(P)+ (EC 1.1.1.94; GLYC3PDEHYDROGBIOSYN-RXN)
   no enzyme is linked to this step in the database
2. an acyl-CoA + sn-glycerol 3-phosphate => a 2-lysophosphatidate + coenzyme A (EC 2.3.1.15; RXN-1381)
   enzyme: acyl-CoA:sn-glycerol-3-phosphate 1-O-acyltransferase, encoded by Vitvi08g01342, Vitvi14g01843, Vitvi08g04276, Vitvi13g00327, Vitvi02g00785, Vitvi12g00036, Vitvi03g00200, Vitvi07g00441, Vitvi01g00880
3. an acyl-CoA + a 2-lysophosphatidate => a phosphatidate + coenzyme A (EC 2.3.1.51; RXN-1623)
   enzyme: acyl-CoA:1-acyl-sn-glycerol-3-phosphate 2-O-acyltransferase, encoded by Vitvi07g02000, Vitvi18g00915, Vitvi18g01057, Vitvi08g01872, Vitvi19g02011, Vitvi11g00704, Vitvi03g00370
4. CTP + a phosphatidate + H+ => a CDP-diacylglycerol + diphosphate (EC 2.7.7.41; CDPDIGLYSYN-RXN)
   enzyme: CTP:phosphatidate cytidyltransferase, encoded by Vitvi10g00174, Vitvi19g00570, Vitvi01g00090, Vitvi15g00679

Genes (20): Vitvi08g01342, Vitvi14g01843, Vitvi08g04276, Vitvi13g00327, Vitvi02g00785, Vitvi12g00036, Vitvi03g00200, Vitvi07g00441, Vitvi01g00880, Vitvi07g02000, Vitvi18g00915, Vitvi18g01057, Vitvi08g01872, Vitvi19g02011, Vitvi11g00704, Vitvi03g00370, Vitvi10g00174, Vitvi19g00570, Vitvi01g00090, Vitvi15g00679
